A KEGG organism pathway
Organism: Streptomyces qinzhouensis (Prokaryotes > Bacteria > Actinomycetota > Streptomyces)
Genes are placed on KEGG's reference pathway by orthology. The organism may not use every step.

## Reactions
3-Hydroxy-3-(4-methylpent-3-en-1-yl)glutaryl-CoA => 7-Methyl-3-oxo-6-octenoyl-CoA. 3-Hydroxy-3-(4-methylpent-3-en-1-yl)glutaryl-CoA <=> 7-Methyl-3-oxo-6-octenoyl-CoA + Acetate (R08090, EC 4.1.3.4). Catalysed by hydroxymethylglutaryl-CoA lyase: FQU76_10290.
7-Methyl-3-oxo-6-octenoyl-CoA => 5-Methylhex-4-enoyl-CoA. 7-Methyl-3-oxo-6-octenoyl-CoA + CoA <=> 5-Methylhex-4-enoyl-CoA + Acetyl-CoA (R08091, EC 2.3.1.16). Catalysed by acetyl-CoA acyltransferase: FQU76_06695, FQU76_08310, FQU76_08420, FQU76_26285, FQU76_26300, FQU76_26975.
(2E)-5-Methylhexa-2,4-dienoyl-CoA => 3-Hydroxy-5-methylhex-4-enoyl-CoA. (2E)-5-Methylhexa-2,4-dienoyl-CoA + H2O <=> 3-Hydroxy-5-methylhex-4-enoyl-CoA (R08093, EC 4.2.1.17). Catalysed by enoyl-CoA hydratase: FQU76_24270; 3-hydroxyacyl-CoA dehydrogenase / enoyl-CoA hydratase / 3-hydroxybutyryl-CoA epimerase: FQU76_29155.
3-Hydroxy-5-methylhex-4-enoyl-CoA => 5-Methyl-3-oxo-4-hexenoyl-CoA. 3-Hydroxy-5-methylhex-4-enoyl-CoA + NAD+ <=> 5-Methyl-3-oxo-4-hexenoyl-CoA + NADH + H+ (R08094, EC 1.1.1.35). Catalysed by 3-hydroxyacyl-CoA dehydrogenase / enoyl-CoA hydratase / 3-hydroxybutyryl-CoA epimerase: FQU76_29155.
5-Methyl-3-oxo-4-hexenoyl-CoA => 3-Methylcrotonyl-CoA. 5-Methyl-3-oxo-4-hexenoyl-CoA + CoA <=> 3-Methylcrotonyl-CoA + Acetyl-CoA (R08095, EC 2.3.1.16). Catalysed by acetyl-CoA acyltransferase: FQU76_06695, FQU76_08310, FQU76_08420, FQU76_26285, FQU76_26300, FQU76_26975.
cis-2-Methyl-5-isopropylhexa-2,5-dienoyl-CoA => 3-Hydroxy-2,6-dimethyl-5-methylene-heptanoyl-CoA. cis-2-Methyl-5-isopropylhexa-2,5-dienoyl-CoA + H2O <=> 3-Hydroxy-2,6-dimethyl-5-methylene-heptanoyl-CoA (R06411, EC 4.2.1.17). Catalysed by enoyl-CoA hydratase: FQU76_24270; 3-hydroxyacyl-CoA dehydrogenase / enoyl-CoA hydratase / 3-hydroxybutyryl-CoA epimerase: FQU76_29155.
trans-2-Methyl-5-isopropylhexa-2,5-dienoyl-CoA => 3-Hydroxy-2,6-dimethyl-5-methylene-heptanoyl-CoA. trans-2-Methyl-5-isopropylhexa-2,5-dienoyl-CoA + H2O <=> 3-Hydroxy-2,6-dimethyl-5-methylene-heptanoyl-CoA (R06412, EC 4.2.1.17). Catalysed by enoyl-CoA hydratase: FQU76_24270; 3-hydroxyacyl-CoA dehydrogenase / enoyl-CoA hydratase / 3-hydroxybutyryl-CoA epimerase: FQU76_29155.

The pathway described above: Pinene, camphor and geraniol degradation - Streptomyces qinzhouensis
KEGG pathway sqz00907
Class: Metabolism > Metabolism of terpenoids and polyketides
